MapMan bin: External stimuli response > gravity > sensing and signalling > signalling protein factor (LAZY)
Species: Helianthus annuus
Database: MapMan bin assignment (PLAZA 5.0)
Identifier: 26.3.1.2
Parent bin: External stimuli response > gravity > sensing and signalling

Genes assigned to this bin (5):
- HanXRQChr04g0094501
- HanXRQChr06g0174781
- HanXRQChr08g0209931
- HanXRQChr08g0209951
- HanXRQChr09g0277051
